Organism: Caenimonas sedimenti. Proteins placed by automatic annotation (unreviewed entries).

Other members. Genes: lspA (FN976_28165, A0A562ZE07), lspA (FN976_06475, A0A562ZUS0)

Pathway: lipoprotein biosynthesis (signal peptide cleavage) (protein modification) in Caenimonas sedimenti.
